One subsystem of EMBL GEMs Polaribacter reichenbachii 6Alg 8T, a genome-scale metabolic model of Polaribacter reichenbachii 6Alg 8T: 9 reactions and 8 genes.
The model file names no subsystems; reactions are grouped by the subsystem or pathway that their identifiers have in BiGG, VMH, KEGG or MetaCyc, so a group may be only a fragment of its pathway.

1. Acetate kinase, EC 2.7.2.15
   Acetate + ATP <-> Acetyl phosphate + ADP  (cytosol)
   Genes: WP_068358230.1

2. Phosphotransacetylase, EC 2.3.1.8
   Acetyl-CoA + Phosphate <-> Acetyl phosphate + CoA  (cytosol)
   Genes: WP_068358234.1

3. Acetyl-CoA synthetase, EC 6.2.1.1
   Acetate + ATP + CoA -> Acetyl-CoA + AMP + Diphosphate  (cytosol)
   Genes: WP_068362118.1 or WP_068362338.1

4. Aldose reductase (acetol)
   Acetol + H+ + NADPH -> (S)-Propane-1,2-diol + NADP+  (cytosol)

5. Lactate racemase, EC 5.1.2.1
   L-Lactate <-> D-Lactate  (cytosol)

6. D-Lactaldehyde NAD+ oxidoreductase (glutathione-formylating)
   Reduced glutathione + D-Lactaldehyde + NAD+ <-> H+ + (R)-S-Lactoylglutathione + NADH  (cytosol)
   Genes: WP_068361753.1

7. Pyruvate formate lyase, EC 2.3.1.54
   CoA + Pyruvate -> Acetyl-CoA + Formate  (cytosol)
   Genes: WP_068362320.1 or (WP_068362320.1 and WP_083139800.1)

8. Alcohol dehydrogenase  reverse rxn  acetaldehyde   ethanol, EC 1.1.1.71
   Acetaldehyde + H+ + NADH -> Ethanol + NAD+  (cytosol)
   Genes: WP_068359910.1

9. Alcohol dehydrogenase (ethanol), EC 1.1.1.71
   Ethanol + NAD+ <-> Acetaldehyde + H+ + NADH  (cytosol)
   Genes: WP_068359910.1 or WP_068361753.1

Genes: WP_068358230.1, WP_068362118.1, WP_068362338.1, WP_068359910.1, WP_068361753.1, WP_068362320.1, WP_083139800.1, WP_068358234.1

Subsystem: Pyruvate metabolism